Target: Cacna1a
Organism: Rattus norvegicus (translated from human by orthology)
Evidence: text mining, prediction, high-throughput screens or automatic expansion of pathway diagrams; not curated as such by hand
Identifier: A0A8I5ZPG4

Text-mined or predicted regulation:
Nr1h4 induces transcription of Cacna1a [ExTRI; PMID 22540009]
Sp1 (Transcription factor Sp1) induces transcription of Cacna1a [ExTRI; PMID 9353275]
Transcription factors without a cited paper, each regulates transcription of Cacna1a: A0A0G2JXN7, A0A8I6GBK7, A6HB98, A6HJ62, A6HL66, A6HTZ6, A6JL60, A6KCI3, Adnp, Arid3a, Arnt, Ascl1, Atf2, Atf3, Atf7, B0BMU5, Bhlhe40, Brf2, Cebpb, Crem, Cux1, Ebf1, Fli1, Fosl1, Gata1, Gtf2b, Hes1, Ikzf1, Irf9, Jun, Jund, Kdm5b, Mafb, Max, Mitf, Myc, Myod1, Ncoa3, Nfe2, Nfe2l2, Nfya, Nfyb, Nme2, Nr2f1, Pax8, Pdx1, Pknox1, Pou2f1, Pou4f2, Q6MG87, Rxra, Setdb1, Smad1, Sp4, Spi1, Tal1, Tead4, Terf2, Tp53, Usf2, Yy1, Zc3h8, Zeb2, Zfp1007l1, Zfp273l-ps1, Zkscan1, Znf143, Znf24, Znf740 [ReMap, DoRothEA confidence D]; A0A0G2K7Q3, Meis1 [JASPAR, ReMap, DoRothEA confidence C]; A0A8I5ZMQ8, Fos, Tfap2c [PAZAR, ReMap, DoRothEA confidence B]; A6IHU9, Esr1, Ets1, Foxa1, Gata2, Gata3, Hnf4a [PAZAR, DoRothEA confidence D]; Egr1 [JASPAR, PAZAR, DoRothEA confidence C]; Hsf1 [HOCOMOCO, JASPAR, ReMap, DoRothEA confidence C]; Maz [HOCOMOCO, ReMap, DoRothEA confidence C]; Zfp263 [HOCOMOCO, PAZAR, ReMap, DoRothEA confidence B]